730.57 (emmamglass/Bacterial_Pathogens_GENRE_Database): Reactions with no subsystem
Organism: Pseudactinobacillus ducreyi
111 reactions and 92 genes.
The model names genes by KEGG entries, such as vei:Veis_0353. These are probably homologs, not this organism's own genes.

reaction | equation | compartment | EC | gene rule | PMID
rxn06522_c: Monocarboxylic acid amide amidohydrolase | Monocarboxylic acid amide + H2O ⇌ Carboxylic acid + NH3 | cytosol | 3.5.1.4 | vei:Veis_0353 or lagg:B0E33_10030 | -
rxn14401_c: acyl-ACP:sn-glycerol-3-phosphate 1-O-acyltransferase | Acyl-[acyl-carrier protein] + Glycerol-3-phosphate ⇌ ACP + 1-Acyl-sn-glycerol 3-phosphate | cytosol | 2.3.1.15 | hdu:HD_0546 or hdu:HD_0773 or hdu:HD_0977 | -
rxn14402_c: acyl-ACP:1-acyl-sn-glycerol-3-phosphate 2-O-acyltransferase | 1-Acyl-sn-glycerol 3-phosphate + Acyl-[acyl-carrier protein] ⇌ 1,2-diacyl-sn-glycerol 3-phosphate + ACP | cytosol | 2.3.1.51 | hdu:HD_0049 | -
rxn07123_c: glycoprotein-phosphatidylinositol phosphatidohydrolase | H2O ⇌ 1,2-diacyl-sn-glycerol 3-phosphate | cytosol | 3.1.4.50 | - | -
rxn10109_c: Phosphatidic acid synthase (Ecoli) | Octadecenoyl-ACP + 0.14 Hexadecenoyl-ACP + 0.72 Palmitoyl-ACP + Glycerol-3-phosphate + 0.04 Myristoyl-ACP + 0.1 Tetradecenoyl-ACP ⇌ 1,2-diacyl-sn-glycerol 3-phosphate + 2 ACP | cytosol | - | - | -
rxn41635_c | 1-octadecanoyl-sn-glycerol 3-phosphate + Stearoyl-[acyl-carrier protein] ⇌ ACP + (2R)-2,3-bis(octadecanoyloxy)propyl phosphate | cytosol | - | - | -
rxn47701_c | ATP + L-Glutamate + ACP ⇌ PPi + AMP | cytosol | - | - | -
rxn08084_c: 1-tetradecanoyl-sn-glycerol 3-phosphate O-acyltransferase (n-C14:0) | 1-tetradecanoyl-sn-glycerol 3-phosphate + H+ + Myristoyl-ACP ⇌ 1,2-ditetradecanoyl-sn-glycerol 3-phosphate + ACP | cytosol | 2.3.1.51 | - | -
rxn31460_c: Butyryl [Acyl Carrier Protein] Malonyl [Acyl Carrier Protein] C Acyltransferase Decarboxylating | 18 H+ + 15 Butyryl-ACP + 4 Malonyl-acyl-carrierprotein- ⇌ 4 CO2 + 4 3-Oxohexanoyl-[acp] + 15 ACP | cytosol | - | - | -
rxn43204_c | ATP + L-Threonine + ACP ⇌ PPi + AMP | cytosol | - | - | -
rxn08547_c: glycerol-3-phosphate acyltransferase (C14:0) | Glycerol-3-phosphate + Myristoyl-ACP ⇌ ACP + 1-tetradecanoyl-sn-glycerol 3-phosphate | cytosol | 2.3.1.15 | - | -
rxn09434_c: fatty-acyl-ACP synthase (n-C14:1ACP), mitochondrial | 3 NADPH + O2 + 2 H+ + Dodecanoyl-ACP + Malonyl-acyl-carrierprotein- ⇌ Tetradecenoyl-ACP + 3 H2O + 3 NADP + CO2 + ACP | cytosol | - | - | -
rxn09430_c: fatty-acyl-ACP synthase (n-C16:1ACP), mitochondrial | 3 NADPH + O2 + 2 H+ + Myristoyl-ACP + Malonyl-acyl-carrierprotein- ⇌ 3 H2O + 3 NADP + CO2 + ACP + Hexadecenoyl-ACP | cytosol | - | - | -
rxn11310_c: rxn11310 | 15 NADPH + 15 H+ + 8 Malonyl-acyl-carrierprotein- + Acyl-[acyl-carrier protein] ⇌ 8 H2O + 15 NADP + 8 CO2 + 8 ACP + Octadecenoyl-ACP | cytosol | - | - | -
rxn08307_c: CDP-diacylglycerol synthetase (n-C14:0) | 1,2-ditetradecanoyl-sn-glycerol 3-phosphate + CTP ⇌ CDP-1,2-ditetradecanoylglycerol + PPi + H+ | cytosol | 2.7.7.41 | - | -
rxn09109_c: Phosphatidylglycerol synthase (n-C14:0) | Glycerol-3-phosphate + CDP-1,2-ditetradecanoylglycerol ⇌ Phosphatidylglycerophosphate ditetradecanoyl + CMP | cytosol | 2.7.8.5 | - | -
lipid_rxn: Lipid composition | 0.005 Phosphatidylglycerophosphate dihexadecanoyl + 0.005 Phosphatidylglycerophosphate ditetradecanoyl + 0.005 Phosphatidylglycerol dioctadecanoyl + 0.005 Diglucosyl-1,2 dipalmitoylglycerol + 0.005 Diglucosyl-1,2 dimyristoylglycerol + 0.005 Monoglucosyl-1,2 dipalmitoylglycerol + 0.005 Monoglucosyl-1,2 dimyristoylglycerol → Lipid | cytosol | - | - | -
biomass_GmNeg: Biomass Reaction | 0.4 Protein biosynthesis + 0.15 RNA transcription + 0.05 DNA replication + 0.05 Lipid + 0.2 Cofactor Pool + 20 H2O + 20 ATP → Biomass + 20 ADP + 20 Phosphate | cytosol | - | - | -
rxn08295_c: diacylglycerol kinase (n-C14:0) | 1,2-Diacyl-sn-glycerol ditetradecanoyl + ATP ⇌ ADP + 1,2-ditetradecanoyl-sn-glycerol 3-phosphate | cytosol | 2.7.1.107 | - | -
rxn06741_c: Udp-N-Acetyl-D-Galactosamine:D-Glucuronyl-N-Acetyl-1,3-Beta-D-Galactosaminylproteoglycan Beta-1,4-N-Acetylgalactosaminyltransferase | D-Glucuronyl-N-acetyl-1,3-beta-D-galactosaminylproteoglycan + UDP-N-acetyl-D-galactosamine ⇌ N-Acetyl-beta-D-galactosaminyl-1,4-beta-D-glucuronyl-N-acetyl-1,3- beta-D-galactosaminylproteoglycan + UDP | cytosol | 2.4.1.175 | ifl:C1H71_08995 | -
rxn07241_c: Alpha-D-Glucuronate:N-Acetyl-Beta-D-Galactosaminyl-(1->4)-Beta-D-Glucuronosyl-Proteoglycan 3-Beta-Glucuronosyltransferase | N-Acetyl-beta-D-galactosaminyl-(1->4)-beta-D- glucuronosylproteoglycan + UDPglucuronate ⇌ beta-D-Glucuronosyl-(1->3)-N-acetyl-beta-D-galactosaminyl-(1->4)- beta-D-glucuronosylproteoglycan + UDP | cytosol | 2.4.1.226 | ifl:C1H71_08995 | -
rxn03372_c: ATP:adenylylsulfate 3'-phosphotransferase | Adenylylselenate + ATP ⇌ 3'-Phosphoadenylylselenate + ADP + H+ | cytosol | 2.7.1.25 | rpe:RPE_1761 or cad:Curi_c25190 or nio:NITINOP_1277 or tmo:TMO_0687 or sno:Snov_3279 or cck:Ccar_10415 | -
rxn00265_c: Citrate Oxaloacetate-Lyase (Forming Acetate From The Pro-S Carboxymethyl Group Of Citrate) | Citrate ⇌ Oxaloacetate + Acetate | cytosol | 4.1.3.6 | hdu:HD_1241 or hdu:HD_1243 or hdu:HD_1242 | -
rxn33241_c: O3-Acetyl-L-serine acetate-lyase (adding hydrogen sulfide) | H2S2O3 + O-Acetyl-L-serine + trdrd ⇌ Acetate + H+ + Sulfite + L-Cysteine + trdox | cytosol | 2.5.1.47, 2.5.1.49 | pfla:Pflav_073950 or emv:HQR01_13665 or hdu:HD_0896 | -
rxn06694_c: Acetate:citrate-(pro-3S)-lyase(thiol-form) ligase (AMP-forming) | Citrate (pro-3S)-lyase (thiol form) + ATP + Acetate ⇌ Citrate (pro-3S)-lyase (acetyl form) + PPi + AMP + H+ | cytosol | 6.2.1.22 | hdu:HD_1240 | -
rxn31408_c: Hydrogen Sulfide Nadp Oxidoreductase | H2S + 3 H2O + NADP ⇌ Sulfite + NADPH + 5 H+ | cytosol | - | nia:A8C56_19030 or rpc:RPC_0660 | -
protein_rxn: Protein biosynthesis | 0.5 L-Alanine + 0.25 L-Arginine + 0.5 L-Asparagine + 0.5 L-Aspartate + 0.05 L-Cysteine + 0.25 L-Glutamine + 0.5 L-Glutamate + 0.5 Glycine + 0.05 L-Histidine + 0.5 L-Isoleucine + 0.5 L-Leucine + 0.5 L-Lysine + 0.25 L-Methionine + 0.5 L-Phenylalanine + 0.25 L-Proline + 0.5 L-Serine + 0.5 L-Threonine + 0.05 L-Tryptophan + 0.25 L-Tyrosine + 0.5 L-Valine + H2O + 20 ATP → Protein biosynthesis + 20 ADP + 20 Phosphate | cytosol | - | - | -
rxn05296_c: Protein synthesis (B. subtilis) | 0.4928 L-Glutamate + 0.7723 Glycine + 0.5051 L-Alanine + 0.6114 L-Lysine + 0.2801 L-Aspartate + 0.3653 L-Arginine + 0.4928 L-Glutamine + 0.4091 L-Serine + 0.2145 L-Methionine + 0.1028 L-Tryptophan + 0.3329 L-Phenylalanine + 0.2097 L-Tyrosine + 0.1073 L-Cysteine + 0.6555 L-Leucine + 0.1546 L-Histidine + 0.3041 L-Proline + 0.2801 L-Asparagine + 0.5807 L-Valine + 0.3526 L-Threonine + 0.5107 L-Isoleucine ⇌ Protein | cytosol | - | - | -
rxn05787_c: rxn05787 | Protein ⇌ L-Glutamyl-tRNA-Glu | cytosol | - | - | -
rxn31475_c: L Glutamate Trna Glu Ligase Amp Forming | 33 ATP + 26 L-Glutamate + 12 tRNA-Glu ⇌ 22 PPi + 43 AMP + 39 H+ + 6 L-Glutamyl-tRNA-Glu | cytosol | - | - | -
rxn13032_c: Glutamyl-tRNA synthetase, mitochondrial | ATP + L-Glutamate ⇌ PPi + AMP + L-Glutamyl-tRNA-Glu | cytosol | - | - | -
rxn31601_c: Protein Synthesis C | 0.031 L-Cystine + 1.527 L-Glutamate + 0.044 Glycine + 1.153 L-Alanine + 5.7e-05 L-Lysine + 0.414 L-Aspartate + 0.096 L-Arginine + 0.612 L-Serine + 0.123 L-Methionine + 0.004 L-Tryptophan + 0.313 L-Phenylalanine + 0.244 L-Tyrosine + 1.509 L-Leucine + 0.091 L-Histidine + 0.762 L-Proline + 0.249 L-Valine + 0.175 L-Threonine + 0.464 L-Isoleucine ⇌ Protein | cytosol | - | - | -
rxn10089_c: biotin synthase (ala-L producing) | L-Cysteine + Dethiobiotin → L-Alanine + 2 H+ + BIOT | cytosol | - | - | -
rxn02875_c: N-Acetylmuramoyl-Ala amidohydrolase | N-Acetylmuramoyl-Ala + H2O ⇌ N-Acetyl-D-muramoate + L-Alanine | cytosol | 3.5.1.28 | cth:Cthe_0605 or hdu:HD_0450 or spdr:G6053_23675 or bto:WQG_17230 | -
rxn30247_c: aminopeptidase (met-ala) | L-met-L-ala + H2O ⇌ L-Alanine + L-Methionine | cytosol | - | - | -
rxn31529_c: Octanoyl [Acp] Sulfur Sulfurtransferase | 2 S + S-Adenosyl-L-methionine + Octanoyl-ACP ⇌ L-Methionine + H+ + 5'-Deoxyadenosine + Lipoyl-ACP | cytosol | - | hdu:HD_2012 | -
rxn31528_c: Protein N6 Octanoyl Lysine Sulfur Sulfurtransferase | S-Adenosyl-L-methionine + 2 S + Protein N6-(octanoyl)lysine ⇌ L-Methionine + H+ + 5'-Deoxyadenosine + Protein N6-(lipoyl)lysine | cytosol | - | hdu:HD_2012 | -
rxn44344_c | H2O + S-Adenosyl-L-methionine ⇌ L-Methionine + H+ + Adenosine | cytosol | 3.13.1.8 | - | -
cofactor_rxn: Cofactor Pool | 0.005 Mn2+ + 0.005 Na+ + 0.005 Ca2+ + 0.005 BIOT + 0.005 PAN + 0.005 Pyridoxol + 0.005 Folate + 0.005 Nicotinamide + 0.005 ABEE + 0.005 Riboflavin + 0.005 Thiamin + 0.005 Co2+ + 0.005 Mg + 0.005 Fe2+ + 0.005 K+ + 0.005 Cl- + 0.005 Acetyl-CoA + 0.0005 CoA + 0.0005 FAD + 0.005 NAD + 0.005 NADH + 0.005 NADP + 0.005 NADPH + 0.005 ATP + 0.005 ADP + 0.5 Phosphate + 0.005 PPi + 0.005 GTP + 0.005 GDP → Cofactor Pool | cytosol | - | - | -
rxn34789_c: glutathione-disulfide reductase | NADH + H+ + Oxidized glutathione ⇌ NAD + 2 GSH | cytosol | 1.8.1.7 | hdu:HD_0354 | -
rxn04897_c: 2-(S-Glutathionyl)acetyl chloride:glutathione R-transferase | GSH + 2-(S-Glutathionyl)acetyl chloride ⇌ 2-(S-Glutathionyl)acetyl glutathione | cytosol | 2.5.1.18 | - | -
rxn16520_c: UDP-N-acetyl-D-glucosamine:protein-O-beta-N-acetyl-D-glucosaminyl transferase | UDP-N-acetylglucosamine + [Protein]-L-serine ⇌ [Protein]-3-O-(N-acetyl-D-glucosaminyl)-L-serine + UDP | cytosol | 2.4.1.255 | pmf:P9303_02811 or bgm:CAL15_08045 | -
rxn31730_c: L-serine:tRNASec ligase (AMP-forming) | L-Serine + tRNA(Sec) + ATP ⇌ L-Seryl-tRNA(Sec) + 2 ADP + PPi + AMP | cytosol | 6.1.1.11 | hdu:HD_1133 | -
rxn11663_c: 4-(phosphonooxy)threonine:NAD oxidoreductase | NAD + 4-(Phosphonooxy)-threonine → NADH + CO2 + 3-Amino-2-oxopropyl phosphate | cytosol | 1.1.1.262 | rhj:HZY79_12550 | -
rxn35355_c: Glucose 6-Phosphate Dehydrogenase (G6P-A) | 6-O-phosphonato-alpha-D-glucopyranose + NADP ⇌ NADPH + H+ + 6-phospho-D-glucono-1-5-lactone | cytosol | 1.1.1.49 | hdu:HD_0838 | -
rxn26310_c: Pled | 2 GTP ⇌ cdiGMP + 2 PPi + 2 H+ | cytosol | 2.7.7.65 | swo:Swol_0600 or afc:AFAEC_1058 or mhor:MSHOH_2111 | -
rxn03264_c: Atp:L-Selenomethione S-Adenosyltransferase | H2O + ATP + Selenomethionine ⇌ Se-Adenosylselenomethionine + Phosphate + PPi + H+ | cytosol | 2.5.1.6 | hdu:HD_0569 | -
rxn15043_c: (Deoxyribonucleotide)n:5'-phospho-(deoxyribonucleotide)m ligase (AMP-forming, NMN-forming) | DNA 5'-phosphate + NAD ⇌ DNA + AMP + Nicotinamide ribonucleotide | cytosol | 6.5.1.2 | hdu:HD_0830 or rum:CK1_05510 | -
rxn15042_c: (Deoxyribonucleotide)n:5'-phospho-(deoxyribonucleotide)m ligase (AMP-forming) | DNA 5'-phosphate + ATP ⇌ PPi + AMP + DNA | cytosol | 6.5.1.1 | ppz:H045_08195 | -
rxn38078_c: Dihydrolipoamide Dehydrogenase | NAD + Dihydrolipoamide ⇌ NADH + H+ + Lipoamide | cytosol | 1.8.1.4 | hdu:HD_1623 | -
rxn30541_c: 3-Methyl-2-Oxobutanoate:Lipoamide Oxidoreductase(Decarboxylating And Acceptor-2-Methylpropanoylating) | 3-Methyl-2-oxobutanoate + H+ + Lipoamide → S-(2-Methylpropionyl)-dihydrolipoamide + CO2 | cytosol | 1.2.4.4 | sta:STHERM_c19760 | -
rxn31250_c: 2-oxoisovalerate dehydrogenase, putative / 3-methyl-2-oxobutanoate dehydrogenase, putative / branched-chain alpha-keto acid dehydrogenase E1 alpha subunit, putative | 2-Oxo-3-methylvalerate + H+ + Lipoamide ⇌ S-(2-Methylbutanoyl)-dihydrolipoamide + CO2 | cytosol | 1.2.4.4 | sta:STHERM_c19760 | -
rxn06031_c: 4-Methyl-2-Oxopentanoate:[Dihydrolipoyllysine-Residue (2-Methylpropanoyl)Transferase] Lipoyllysine 2-Oxidoreductase (Decarboxylating, Acceptor-2-Methylpropanoylating) | 4MOP + Lipoamide ⇌ S-(3-Methylbutanoyl)-dihydrolipoamide-E + CO2 | cytosol | 1.2.4.4 | sta:STHERM_c19760 | -
rxn38276_c: PYRUVATEDECARB-RXN | Pyruvate + H+ + Lipoamide → CO2 + S-Acetyldihydrolipoamide | cytosol | 1.2.4.1 | hdu:HD_1625 | -
rxn32810_c: 3'(2'),5'-BISPHOSPHATE-NUCLEOTIDASE-RXN | H2O + Adenosine 3-5-bisphosphate → Phosphate + AMP | cytosol | 3.1.3.7 | kst:KSMBR1_2007 or hdu:HD_1414 or hdu:HD_0840 or dat:HRM2_10850 | -
rxn14132_c: [enzyme]-S-sulfanylcysteine:tRNA-uridine sulfurtransferase(ATP-hydrolysing) | tRNA uridine + C15812 + ATP ⇌ C15811 + tRNA containing s2U + PPi + AMP | cytosol | 2.8.1.4 | rxy:Rxyl_1354 or hdu:HD_0389 or fph:Fphi_1863 | -
rxn14208_c: tRNA uridine 5-carboxymethylaminomethyl modification | 5-Formyltetrahydrofolate + tRNA containing s2U + Glycine + AH2 ⇌ H2O + Tetrahydrofolate + A + tRNA containing cnm5s2U | cytosol | - | hdu:HD_0039 or hdu:HD_0001 or tma:TM0267 or nam:NAMH_0844 or lcd:clem_00060 | -
rxn13976_c: tRNA containing 5-carboxymethylaminomethyl-2-thiouridine:oxygenoxidoreductase | tRNA containing cnm5s2U + H2O + O2 ⇌ H2O2 + Glyoxalate + tRNA containing 5-aminomethyl-2-thiouridine | cytosol | 1.5.3.- | hdu:HD_1141 | -
rxn14216_c: S-adenosyl-L-methionine:tRNA 5-methylaminomethyl-2-thiouridinemethyltransferase | tRNA containing 5-aminomethyl-2-thiouridine + S-Adenosyl-L-methionine ⇌ S-Adenosyl-homocysteine + tRNA containing 5-methylaminomethyl-2-thiouridylate + H+ | cytosol | 2.1.1.61 | hdu:HD_1141 | -
rxn07214_c: S-adenosyl-L-methionine:rRNA (guanine-N2-)-methyltransferase | rRNA + S-Adenosyl-L-methionine ⇌ rRNA containing N2-methylguanine + S-Adenosyl-homocysteine | cytosol | 2.1.1.171, 2.1.1.172, 2.1.1.173 | dsf:UWK_00711 or hdu:HD_0210 or pvo:PVOR_31199 or hdu:HD_0307 or hdu:HD_0985 | -
rxn11548_c: S-Adenosyl-L-methionine:tRNA (guanine-N1-)-methyltransferase | S-Adenosyl-L-methionine + tRNA guanine ⇌ tRNA containing N1-methylguanine + S-Adenosyl-homocysteine + H+ | cytosol | - | hdu:HD_1947 | -
rxn04051_c: precorrin-6Y C5,15-methyltransferase (decarboxylating) | Cobalt-precorrin 6B + 2 S-Adenosyl-L-methionine ⇌ Cobalt-precorrin 8 + CO2 + 2 S-Adenosyl-homocysteine + H+ | cytosol | 2.1.1.132 | eho:A9798_07160 | -
rxn23650_c: Glycine/Sarcosine/Dimethylglycine N-Methyltransferase | 3 S-Adenosyl-L-methionine + Glycine ⇌ BET + 3 S-Adenosyl-homocysteine + 3 H+ | cytosol | 2.1.1.162 | - | -
rxn15882_c: ATP:N-acetyl-D-glucosamine 1-phosphotransferase | N-Acetyl-beta-D-glucosamine + ATP ⇌ 2-acetamido-2-deoxy-1-O-phosphonato-alpha-D-glucopyranose + ADP + H+ | cytosol | 2.7.1.162 | mbas:ALGA_0544 or bbk:BARBAKC583_1355 | -
rxn31708_c: CTP: 2-C-Methyl-D-erythritol 4-phosphate cytidylyltransferase | 4--cytidine5-diphospho-2-C-methyl-D-erythritol + PPi → 2-C-methyl-D-erythritol4-phosphate + ADP + CTP | cytosol | 2.7.7.60 | hdu:HD_1329 | -
rxn16219_c: CTP,CTP,ATP:tRNA cytidylyl,cytidylyl,adenylyltransferase | tRNA precursor + ATP + 2 CTP ⇌ tRNA with a 3' CCA end + 3 PPi | cytosol | 2.7.7.72 | hdu:HD_1091 or bbat:Bdt_1797 | -
rxn16223_c: ATP:tRNA adenylyltransferase | tRNA with a 3' CC + ATP ⇌ PPi + H+ + tRNA with a 3' CCA end | cytosol | 2.7.7.72 | hdu:HD_1091 or bbat:Bdt_1797 | -
rxn16220_c: CTP:tRNA cytidylyltransferase | CTP + tRNA precursor ⇌ tRNA with a 3' cytidine + PPi | cytosol | 2.7.7.72 | hdu:HD_1091 or bbat:Bdt_1797 | -
rxn16221_c: CTP:tRNA cytidylyltransferase | CTP + tRNA with a 3' cytidine ⇌ tRNA with a 3' CC + PPi + H+ | cytosol | 2.7.7.72 | hdu:HD_1091 or bbat:Bdt_1797 | -
rna_rxn: RNA transcription | 0.5 CTP + 0.5 UTP + 2 ATP + 0.5 GTP + H2O → RNA transcription + 2 ADP + 2 Phosphate + PPi | cytosol | - | - | -
rxn08458_c: Fadh2:Nad+ Oxidoreductase | FAD + NADH + H+ ⇌ FADH2 + NAD | cytosol | 1.5.1.37 | hdu:HD_0987 | -
rxn08521_c: Reduced-Riboflavin:Nad+ Oxidoreductase | Riboflavin + NADH + 2 H+ ⇌ Reduced riboflavin + NAD | cytosol | 1.5.1.30, 1.5.1.41 | hdu:HD_0987 | -
rxn01684_c: Purine-Nucleoside:Phosphate Ribosyltransferase | Purine + Ribose 1-phosphate → Nebularine + Phosphate | cytosol | 2.4.2.1 | hdu:HD_0889 | -
rxn20161_c: Malate Oxidase | O2 + L-Malate → H2O2 + Oxaloacetate | cytosol | 1.1.3.3 | hdu:HD_0165 | -
rxn16581_c: GDP-mannose:D-Glc-beta-(1->4)-Glc-alpha-1-diphospho-ditrans,octacis-undecaprenol 3-alpha-mannosyltransferase | D-Glc-beta-(1->4)-Glc-alpha-1-diphospho-ditrans,octacis-undecaprenol + GDP-mannose ⇌ D-Man-alpha-(1->3)-D-Glc-beta-(1->4)-D-Glc-alpha-1-diphospho-ditrans,octacis-undecaprenol + GDP | cytosol | 2.4.1.252 | mmb:Mmol_1788 | -
rxn16439_c: L-lysine:[tRNA(Ile2)]-cytidine34 ligase (AMP-forming) | [tRNA(Ile2)]-cytidine34 + ATP + L-Lysine ⇌ [tRNA(Ile2)]-lysidine34 + H2O + PPi + AMP | cytosol | 6.3.4.19 | hdu:HD_0014 or csc:Csac_1208 | -
rxn37889_c: 1.3.1.10-RXN | NADP + Acyl-[acyl-carrier protein] ⇌ trans-2,3-Dehydroacyl-[acyl-carrier protein] + NADPH + H+ | cytosol | 1.3.1.10, 1.3.1.104, 1.3.1.39 | hdu:HD_1266 | -
rxn06485_c: tRNA-guanine:queuine tRNA-ribosyltransferase | Base Q + tRNA guanine ⇌ tRNA queuine + Guanine | cytosol | 2.4.2.29 | hdu:HD_1368 or psf:PSE_3210 | -
rxn32605_c: dTDPglucose 4-epimerase | dTDPglucose ⇌ dTDP-galactose | cytosol | 5.1.3.2 | hdu:HD_0829 or mum:FCL38_00945 or gur:Gura_1685 | -
rxn06620_c: Dolichyl-Diphosphooligosaccharide:Protein-L-Asparagine Oligopolysaccharidotransferase | Protein asparagine + Oligosaccharide-PP-Dol ⇌ Glycoprotein with the oligosaccharide chain attached by N-glycosyl linkage to protein L-asparagine + Dolichyl diphosphate | cytosol | 2.4.1.119, 2.4.99.18 | nfn:NFRAN_1376 | -
rxn31692_c: R04989_c | NADPH + O2 + 2-Octaprenyl-6-methoxyphenol → H2O + NADP + ADP + 2-Octaprenyl-6-methoxy-1,4-benzoquinone | cytosol | 1.14.13.- | alig:NCTC10568_01194 | -
rxn31476_c: R05617_c | 37 1-4-Dihydroxy-2-naphthoate + 14 Farnesylfarnesylgeraniol ⇌ 27 CO2 + 14 PPi + 135 H+ + 47 2dmmq7 | cytosol | - | hdu:HD_0683 | -
rxn31691_c: 3-octaprenyl-4-hydroxybenzoate carboxy-lyase | CO2 + 2-Octaprenylphenol → 3-Octaprenyl-4-hydroxybenzoate + ADP | cytosol | 4.1.1.- | hdu:HD_1360 or hdu:HD_0197 | -
rxn31397_c: Methanol Hydrogen Peroxide Oxidoreductase | H2O2 + Methanol → Formaldehyde + 2 H2O | cytosol | 1.11.1.21, 1.11.1.6, 1.11.1.7 | rsa:RSal33209_0845 | -
rxn30090_c: Arginase | H2O + L-Arginine ⇌ 2,5-Diaminopentanoate + Urea | cytosol | - | - | -
rxn31388_c: Urea Amidohydrolase | 2 H2O + 2 Urea → 2 CO2 + 3 NH3 | cytosol | - | lri:NCTC12151_01146 | -
rxn30081_c: Ornithine Transacetylase | L-Glutamate + N-Acetylornithine ⇌ N-Acetyl-L-glutamate + 2,5-Diaminopentanoate | cytosol | - | - | -
rxn40941_c | ATP + L-Glutamate + Histamine → ADP + Phosphate + H+ | cytosol | 6.3.2.18 | - | -
rxn42256_c | CoA → Acetyl-CoA + Choline | cytosol | 2.3.1.6 | - | -
rxn34705_c: Acetyl-Coa Carboxylase (Biotin-Dependent) | Carboxybiotin-carboxyl-carrier protein + Acetyl-CoA ⇌ Holo-[carboxylase] + Malonyl-CoA | cytosol | 6.4.1.2 | hdu:HD_1466 or hdu:HD_0051 | -
rxn34708_c: biotin carboxylase | ATP + H2CO3 + Holo-[carboxylase] ⇌ ADP + Phosphate + H+ + Carboxybiotin-carboxyl-carrier protein | cytosol | 6.3.4.14 | hdu:HD_0635 | -
rxn11744_c: choline oxidase | H2O + 2 O2 + Choline → 2 H2O2 + H+ + BET | cytosol | 1.1.3.17 | - | -
rxn10197_c: TECA4S | H2O + 30 UDP-glucose + 30 UDP-N-acetyl-D-galactosamine ⇌ tcam + 30 UDP + 30 H+ + 30 UMP | cytosol | - | - | -
rxn05263_c: Minor Teichoic Acid Synthesis (N=30) | 30 H2O + 30 UDP-glucose + 30 UDP-N-acetyl-D-galactosamine ⇌ tcam + 30 UDP + 60 H+ + 30 UMP | cytosol | - | - | -
dna_rxn: DNA replication | dATP + 0.5 dCTP + TTP + 0.5 dGTP + 4 ATP + H2O → DNA replication + 4 ADP + 4 Phosphate + PPi | cytosol | - | - | -
rxn09113_c: Phosphatidylglycerol synthase (n-C18:0) | Glycerol-3-phosphate + CDP-1,2-dioctadecanoylglycerol ⇌ Phosphatidylglycerophosphate dioctadecanoyl + CMP | cytosol | 2.7.8.5 | - | -
rxn09106_c: phosphatidylglycerol phosphate phosphatase (n-C18:0) | H2O + Phosphatidylglycerophosphate dioctadecanoyl ⇌ Phosphatidylglycerol dioctadecanoyl + Phosphate + H+ | cytosol | 3.1.3.27 | - | -
rxn12071_c: rxn12071 | Cadaverine ⇌ Lupanine | cytosol | - | - | -
rxn05017_c: acyl-CoA:malonyl-CoA C-acyltransferase (decarboxylating, oxoacyl- | Dihydromonacolin L → 11 NADPH + S-Adenosyl-L-methionine + Acetyl-CoA + 10 H+ + 8 Malonyl-CoA | cytosol | 2.3.1.161 | - | -
rxn10737_c: CDP diacylglycerol inositon 3-phosphatidyltransferase | CDP-1,2-dihexadecanoylglycerol + L-Inositol ⇌ CMP + H+ + 1-Phosphatidyl-myo-inositol | cytosol | - | - | -
rxn10633_c: phospholipase C | H2O + 1-Phosphatidyl-myo-inositol ⇌ H+ + Inositol 1-phosphate + 1,2-Diacyl-sn-glycerol dihexadecanoyl | cytosol | - | - | -
rxn10280_c: palmitoyl-UDP-glucosyltransferase (monoglucosyl) | 1,2-Diacyl-sn-glycerol dihexadecanoyl + UDP-glucose ⇌ UDP + Monoglucosyl-1,2 dipalmitoylglycerol | cytosol | - | - | -
rxn10271_c: palmitoyl-UDP-glucosyltransferase (diglucosyl) | Monoglucosyl-1,2 dipalmitoylglycerol + UDP-glucose ⇌ Diglucosyl-1,2 dipalmitoylglycerol + UDP | cytosol | - | - | -
rxn18910_c: Sodium Pump | H2O [extracellular] + ATP [cytosol] + 2 K+ [extracellular] + 3 Na+ [extracellular] ⇌ ADP [cytosol] + Phosphate [cytosol] + H+ [cytosol] + 2 K+ [cytosol] + 3 Na+ [cytosol] | several | 3.6.3.9, 7.2.2.l | - | -
rxn09111_c: Phosphatidylglycerol synthase (n-C16:0) | Glycerol-3-phosphate + CDP-1,2-dihexadecanoylglycerol ⇌ CMP + Phosphatidylglycerophosphate dihexadecanoyl | cytosol | 2.7.8.5 | - | -
rxn01577_c: Valine:(S)-3-methyl-2-oxopentanoate aminotransferase | L-Valine + 3MOP ⇌ 3-Methyl-2-oxobutanoate + L-Isoleucine | cytosol | 2.6.1.32 | - | -
rxn10281_c: myristoyl-UDP-glucosyltransferase (monoglucosyl) | UDP-glucose + 1,2-Diacyl-sn-glycerol ditetradecanoyl ⇌ UDP + Monoglucosyl-1,2 dimyristoylglycerol | cytosol | - | - | -
rxn10272_c: myristoyl-UDP-glucosyltransferase (diglucosyl) | Monoglucosyl-1,2 dimyristoylglycerol + UDP-glucose ⇌ Diglucosyl-1,2 dimyristoylglycerol + UDP | cytosol | - | - | -
rxn41598_c | N2 + 40 H2O + 40 ATP + 12 Reduced-ferredoxins ⇌ 3 H2 + 40 ADP + 40 Phosphate + 2 NH3 + 26 H+ + 12 Oxidized-ferredoxins | cytosol | 1.18.6.2 | - | -
rxn14173_c: Nitrite:(acceptor) oxidoreductase | H2O + Nitrite + 2 Cytochrome c3+ ⇌ 3 H+ + 2 Cytochrome c2+ + Nitrate | cytosol | 1.7.99.4 | hdu:HD_0074 | -
rxn33884_c: Cytochrome C Oxidase | O2 + 4 H+ + 4 Cytochrome c2+ ⇌ 2 H2O + 4 Cytochrome c3+ | cytosol | 1.7.2.1, 1.9.3.1 | hhy:Halhy_4875 | -